# Coenzyme metabolism > tetrapyrrol biosynthesis > 5-aminolevulinic acid formation

Organism: Utricularia gibba
Source: MapMan bin assignment (PLAZA 5.0)

Coenzyme metabolism > tetrapyrrol biosynthesis > 5-aminolevulinic acid formation > glutamyl-tRNA synthetase (GluRS) (1):
- unitig_21.g20422

Coenzyme metabolism > tetrapyrrol biosynthesis > 5-aminolevulinic acid formation > glutamyl-tRNA reductase (6):
unitig_0.g628, unitig_8.g4867, unitig_578.g16153, unitig_60.g25467, unitig_0.g627, unitig_60.g25466

Coenzyme metabolism > tetrapyrrol biosynthesis > 5-aminolevulinic acid formation > glutamyl-tRNA reductase regulation (4):
- unitig_27.g24839
- unitig_27.g24862
- unitig_699.g19383
- unitig_8.g3563

Coenzyme metabolism > tetrapyrrol biosynthesis > 5-aminolevulinic acid formation > glutamate-1-semialdehyde-2,1-aminomutase (1):
- unitig_32.g11186

Identifier: 7.12.1
Parent bin: Coenzyme metabolism > tetrapyrrol biosynthesis
Child terms with annotated genes: Coenzyme metabolism > tetrapyrrol biosynthesis > 5-aminolevulinic acid formation > glutamyl-tRNA synthetase (GluRS) (1); Coenzyme metabolism > tetrapyrrol biosynthesis > 5-aminolevulinic acid formation > glutamyl-tRNA reductase (6); Coenzyme metabolism > tetrapyrrol biosynthesis > 5-aminolevulinic acid formation > glutamyl-tRNA reductase regulation (4); Coenzyme metabolism > tetrapyrrol biosynthesis > 5-aminolevulinic acid formation > glutamate-1-semialdehyde-2,1-aminomutase (1)
